C1-metabolism;amino acid metabolism > synthesis
Chlamydomonas reinhardtii, MapMan bin assignment (MapMan 3, JGI v5.5)

Parent bin: C1-metabolism;amino acid metabolism
Child terms with annotated genes: C1-metabolism;amino acid metabolism > synthesis > serine-glycine-cysteine group (1)

C1-metabolism;amino acid metabolism > synthesis > serine-glycine-cysteine group (1):
- CHLRE_07g324550v5 (uncharacterized protein)
